Lipoprotein biosynthesis (N-acyl transfer) in Legionella clemsonensis

Class: Protein modification. Proteins placed by automatic annotation (unreviewed entries).

Member: apolipoprotein N-acyltransferase (EC 2.3.1.269). Genes: lnt (clem_06070, A0A222P1R4)
  N-terminal S-1,2-diacyl-sn-glyceryl-L-cysteinyl-[lipoprotein] + a glycerophospholipid = N-acyl-S-1,2-diacyl-sn-glyceryl-L-cysteinyl-[lipoprotein] + a 2-acyl-sn-glycero-3-phospholipid + H(+) [RHEA:48228]
